One subsystem of EMBL GEMs Petrimonas mucosa, a genome-scale metabolic model of Petrimonas mucosa: 132 reactions and 34 genes.
The model file names no subsystems; reactions are grouped by the subsystem or pathway that their identifiers have in BiGG, VMH, KEGG or MetaCyc, so a group may be only a fragment of its pathway.

reaction | equation | compartment | EC | gene rule | PMID
3-oxoacyl-[acyl-carrier-protein] reductase (n-C4:0) | Acetoacetyl-ACP + H+ + NADPH ⇌ (3R)-3-Hydroxyacyl-[acyl-carrier protein] + NADP+ | cytosol | 1.1.1.100 | WP_071135954.1 or WP_071137011.1 or WP_071138251.1 | -
3-hydroxyacyl-[acyl-carrier-protein] dehydratase (n-C4:0) | (3R)-3-Hydroxyacyl-[acyl-carrier protein] → But-2-enoyl-[acyl-carrier protein] + H2O | cytosol | 4.2.1.58 | - | -
Enoyl-[acyl-carrier-protein] reductase (NADH) (n-C4:0) | But-2-enoyl-[acyl-carrier protein] + H+ + NADH → Butyryl-ACP (n-C4:0ACP) + NAD+ | cytosol | 2.3.1.- | WP_071135886.1 | -
3-oxoacyl-[acyl-carrier-protein] synthase (n-C6:0) | Butyryl-ACP (n-C4:0ACP) + H+ + Malonyl-[acyl-carrier protein] → 3-Oxohexanoyl-[acyl-carrier protein] + Acyl carrier protein + CO2 | cytosol | 2.3.1.86 | WP_071136179.1 or WP_071136575.1 | -
3-oxoacyl-[acyl-carrier-protein] reductase (n-C6:0) | 3-Oxohexanoyl-[acyl-carrier protein] + H+ + NADPH ⇌ (R)-3-Hydroxyhexanoyl-[acyl-carrier protein] + NADP+ | cytosol | 2.3.1.86 | WP_071135954.1 or WP_071137011.1 or WP_071138251.1 | -
3-hydroxyacyl-[acyl-carrier-protein] dehydratase (n-C6:0) | (R)-3-Hydroxyhexanoyl-[acyl-carrier protein] → H2O + Trans-Hex-2-enoyl-[acyl-carrier protein] | cytosol | 4.2.1.59 | - | -
Enoyl-[acyl-carrier-protein] reductase (NADH) (n-C6:0) | H+ + NADH + Trans-Hex-2-enoyl-[acyl-carrier protein] → Hexanoyl-ACP (n-C6:0ACP) + NAD+ | cytosol | 2.3.1.- | WP_071135886.1 | -
3-oxoacyl-[acyl-carrier-protein] synthase (n-C8:0) | H+ + Hexanoyl-ACP (n-C6:0ACP) + Malonyl-[acyl-carrier protein] → 3-Oxooctanoyl-[acyl-carrier protein] + Acyl carrier protein + CO2 | cytosol | 2.3.1.86 | WP_071136179.1 or WP_071136575.1 | -
3-oxoacyl-[acyl-carrier-protein] reductase (n-C8:0) | 3-Oxooctanoyl-[acyl-carrier protein] + H+ + NADPH ⇌ (R)-3-Hydroxyoctanoyl-[acyl-carrier protein] + NADP+ | cytosol | 2.3.1.86 | WP_071135954.1 or WP_071137011.1 or WP_071138251.1 | -
3-hydroxyacyl-[acyl-carrier-protein] dehydratase (n-C8:0) | (R)-3-Hydroxyoctanoyl-[acyl-carrier protein] → H2O + Trans-Oct-2-enoyl-[acyl-carrier protein] | cytosol | 4.2.1.59 | - | -
Enoyl-[acyl-carrier-protein] reductase (NADH) (n-C8:0) | H+ + NADH + Trans-Oct-2-enoyl-[acyl-carrier protein] → NAD+ + Octanoyl-ACP (n-C8:0ACP) | cytosol | 2.3.1.- | WP_071135886.1 | -
3-oxoacyl-[acyl-carrier-protein] synthase (n-C10:0) | H+ + Malonyl-[acyl-carrier protein] + Octanoyl-ACP (n-C8:0ACP) → 3-Oxodecanoyl-[acyl-carrier protein] + Acyl carrier protein + CO2 | cytosol | 2.3.1.86 | WP_071136179.1 or WP_071136575.1 | -
3-oxoacyl-[acyl-carrier-protein] reductase (n-C10:0) | 3-Oxodecanoyl-[acyl-carrier protein] + H+ + NADPH ⇌ (R)-3-Hydroxydecanoyl-[acyl-carrier protein] + NADP+ | cytosol | 2.3.1.86 | WP_071135954.1 or WP_071137011.1 or WP_071138251.1 | -
3-hydroxyacyl-[acyl-carrier-protein] dehydratase (n-C10:0) | (R)-3-Hydroxydecanoyl-[acyl-carrier protein] → H2O + Trans-Dec-2-enoyl-[acyl-carrier protein] | cytosol | 4.2.1.59 | - | -
Enoyl-[acyl-carrier-protein] reductase (NADH) (n-C10:0) | H+ + NADH + Trans-Dec-2-enoyl-[acyl-carrier protein] → Decanoyl-ACP (n-C10:0ACP) + NAD+ | cytosol | 2.3.1.- | WP_071135886.1 | -
3-oxoacyl-[acyl-carrier-protein] synthase (n-C12:0) | Decanoyl-ACP (n-C10:0ACP) + H+ + Malonyl-[acyl-carrier protein] → 3-Oxododecanoyl-[acyl-carrier protein] + Acyl carrier protein + CO2 | cytosol | 2.3.1.86 | WP_071136179.1 or WP_071136575.1 | -
3-oxoacyl-[acyl-carrier-protein] reductase (n-C12:0) | 3-Oxododecanoyl-[acyl-carrier protein] + H+ + NADPH ⇌ (R)-3-Hydroxydodecanoyl-[acyl-carrier protein] + NADP+ | cytosol | 2.3.1.86 | WP_071135954.1 or WP_071137011.1 or WP_071138251.1 | -
3-hydroxyacyl-[acyl-carrier-protein] dehydratase (n-C12:0) | (R)-3-Hydroxydodecanoyl-[acyl-carrier protein] → H2O + Trans-Dodec-2-enoyl-[acyl-carrier protein] | cytosol | 4.2.1.59 | - | -
Enoyl-[acyl-carrier-protein] reductase (NADH) (n-C12:0) | H+ + NADH + Trans-Dodec-2-enoyl-[acyl-carrier protein] → Dodecanoyl-ACP (n-C12:0ACP) + NAD+ | cytosol | 2.3.1.- | WP_071135886.1 | -
3-oxoacyl-[acyl-carrier-protein] synthase (n-C14:0) | Dodecanoyl-ACP (n-C12:0ACP) + H+ + Malonyl-[acyl-carrier protein] → 3-Oxotetradecanoyl-[acyl-carrier protein] + Acyl carrier protein + CO2 | cytosol | 2.3.1.86 | WP_071136179.1 or WP_071136575.1 | -
3-oxoacyl-[acyl-carrier-protein] reductase (n-C14:0) | 3-Oxotetradecanoyl-[acyl-carrier protein] + H+ + NADPH ⇌ (R)-3-Hydroxytetradecanoyl-[acyl-carrier protein] + NADP+ | cytosol | 2.3.1.86 | WP_071135954.1 or WP_071137011.1 or WP_071138251.1 | -
3-hydroxyacyl-[acyl-carrier-protein] dehydratase (n-C14:0) | (R)-3-Hydroxytetradecanoyl-[acyl-carrier protein] → H2O + Trans-Tetradec-2-enoyl-[acyl-carrier protein] | cytosol | 4.2.1.59 | - | -
Enoyl-[acyl-carrier-protein] reductase (NADH) (n-C14:0) | H+ + NADH + Trans-Tetradec-2-enoyl-[acyl-carrier protein] → Myristoyl-ACP (n-C14:0ACP) + NAD+ | cytosol | 2.3.1.- | WP_071135886.1 | -
3-oxoacyl-[acyl-carrier-protein] synthase (n-C16:0) | H+ + Malonyl-[acyl-carrier protein] + Myristoyl-ACP (n-C14:0ACP) → 3-Oxohexadecanoyl-[acyl-carrier protein] + Acyl carrier protein + CO2 | cytosol | 2.3.1.86 | WP_071136179.1 or WP_071136575.1 | -
3-oxoacyl-[acyl-carrier-protein] reductase (n-C16:0) | 3-Oxohexadecanoyl-[acyl-carrier protein] + H+ + NADPH ⇌ R-3-hydroxypalmitoyl-[acyl-carrier protein] + NADP+ | cytosol | 2.3.1.86 | WP_071135954.1 or WP_071137011.1 or WP_071138251.1 | -
3-hydroxyacyl-[acyl-carrier-protein] dehydratase (n-C16:0) | R-3-hydroxypalmitoyl-[acyl-carrier protein] → H2O + Trans-Hexadec-2-enoyl-[acyl-carrier protein] | cytosol | 4.2.1.59 | - | -
Enoyl-[acyl-carrier-protein] reductase (NADH) (n-C16:0) | H+ + NADH + Trans-Hexadec-2-enoyl-[acyl-carrier protein] → NAD+ + Palmitoyl-ACP (n-C16:0ACP) | cytosol | 1.3.1.9 | WP_071135886.1 | -
3-oxoacyl-[acyl-carrier-protein] synthase (n-C18:0) | H+ + Malonyl-[acyl-carrier protein] + Palmitoyl-ACP (n-C16:0ACP) → 3-Oxooctadecanoyl-[acyl-carrier protein] + Acyl carrier protein + CO2 | cytosol | 2.3.1.41 | WP_071136179.1 or WP_071136575.1 | -
3-oxoacyl-[acyl-carrier-protein] reductase (n-C18:0) | 3-Oxooctadecanoyl-[acyl-carrier protein] + H+ + NADPH ⇌ (R)-3-Hydroxyoctadecanoyl-[acyl-carrier protein] + NADP+ | cytosol | 1.1.1.100 | WP_071135954.1 or WP_071137011.1 or WP_071138251.1 | -
3-hydroxyacyl-[acyl-carrier-protein] dehydratase (n-C18:0) | (R)-3-Hydroxyoctadecanoyl-[acyl-carrier protein] → H2O + Trans-octadec-2-enoyl-[acyl-carrier protein] | cytosol | 4.2.1.61 | - | -
Enoyl-[acyl-carrier-protein] reductase (NADH) (n-C18:0) | H+ + NADH + Trans-octadec-2-enoyl-[acyl-carrier protein] → NAD+ + Octadecanoyl-ACP (n-C18:0ACP) | cytosol | 1.3.1.9 | WP_071135886.1 | -
Enoyl-[acyl-carrier-protein] reductase (NADPH) (n-C18:0) | H+ + NADPH + Trans-octadec-2-enoyl-[acyl-carrier protein] → NADP+ + Octadecanoyl-ACP (n-C18:0ACP) | cytosol | 1.3.1.10 | WP_071135886.1 | -
Acyl-[acyl-carrier-protein] synthetase (n-C14:0) | Acyl carrier protein + ATP + Tetradecanoate (n-C14:0) → AMP + Myristoyl-ACP (n-C14:0ACP) + Diphosphate | cytosol | 6.2.1.20 | WP_071136164.1 | -
Fatty-acyl-ACP hydrolase | H2O + Myristoyl-ACP (n-C14:0ACP) → Acyl carrier protein + H+ + Tetradecanoate (n-C14:0) | cytosol | 3.1.2.14 | WP_071135807.1 | -
Acyl-[acyl-carrier-protein] synthetase  (n-C14:1) | Acyl carrier protein + ATP + Tetradecenoate (n-C14:1) → AMP + Diphosphate + Cis-tetradec-7-enoyl-[acyl-carrier protein] (n-C14:1) | cytosol | 6.2.1.20 | WP_071136164.1 | -
3-oxoacyl-[acyl-carrier-protein] synthase (n-C16:1) | H+ + Malonyl-[acyl-carrier protein] + Cis-tetradec-7-enoyl-[acyl-carrier protein] (n-C14:1) → 3-oxo-cis-palm-9-eoyl-[acyl-carrier protein] + Acyl carrier protein + CO2 | cytosol | 2.3.1.41 | WP_071136179.1 or WP_071136575.1 | -
3-oxoacyl-[acyl-carrier-protein] reductase (n-C16:1) | 3-oxo-cis-palm-9-eoyl-[acyl-carrier protein] + H+ + NADPH → (R)-3-hydroxy-cis-palm-9-eoyl-[acyl-carrier protein] + NADP+ | cytosol | 1.1.1.100 | WP_071135954.1 or WP_071137011.1 or WP_071138251.1 | -
3-hydroxyacyl-[acyl-carrier-protein] dehydratase (n-C16:1) | (R)-3-hydroxy-cis-palm-9-eoyl-[acyl-carrier protein] → H2O + Trans-3-cis-9-palmitoleoyl-[acyl-carrier protein] | cytosol | 4.2.1.61 | - | -
Enoyl-[acyl-carrier-protein] reductase (NADH) (n-C16:1) | H+ + NADH + Trans-3-cis-9-palmitoleoyl-[acyl-carrier protein] → Cis-hexadec-9-enoyl-[acyl-carrier protein] (n-C16:1) + NAD+ | cytosol | 1.3.1.9 | WP_071135886.1 | -
3-oxoacyl-[acyl-carrier-protein] synthase (n-C18:1) | H+ + Cis-hexadec-9-enoyl-[acyl-carrier protein] (n-C16:1) + Malonyl-[acyl-carrier protein] → 3-oxo-cis-vacc-11-enoyl-[acyl-carrier protein] + Acyl carrier protein + CO2 | cytosol | 2.3.1.179 | WP_071136179.1 or WP_071136575.1 | -
3-oxoacyl-[acyl-carrier-protein] reductase (n-C18:1) | 3-oxo-cis-vacc-11-enoyl-[acyl-carrier protein] + H+ + NADPH → (R)-3-hydroxy-cis-vacc-11-enoyl-[acyl-carrier protein] + NADP+ | cytosol | 1.1.1.100 | WP_071135954.1 or WP_071137011.1 or WP_071138251.1 | -
3-hydroxyacyl-[acyl-carrier-protein] dehydratase (n-C18:1) | (R)-3-hydroxy-cis-vacc-11-enoyl-[acyl-carrier protein] → H2O + Trans-3-cis-11-vacceoyl-[acyl-carrier protein] | cytosol | 4.2.1.61 | - | -
Enoyl-[acyl-carrier-protein] reductase (NADH) (n-C18:1) | H+ + NADH + Trans-3-cis-11-vacceoyl-[acyl-carrier protein] → NAD+ + Cis-octadec-11-enoyl-[acyl-carrier protein] (n-C18:1) | cytosol | 1.3.1.9 | WP_071135886.1 | -
Enoyl-[acyl-carrier-protein] reductase (NADPH) (n-C18:1) | H+ + NADPH + Trans-3-cis-11-vacceoyl-[acyl-carrier protein] → NADP+ + Cis-octadec-11-enoyl-[acyl-carrier protein] (n-C18:1) | cytosol | 1.3.1.10 | WP_071135886.1 | -
Acyl-[acyl-carrier-protein] synthetase  (n-C16:0) | Acyl carrier protein + ATP + Hexadecanoate (n-C16:0) → AMP + Palmitoyl-ACP (n-C16:0ACP) + Diphosphate | cytosol | 6.2.1.20 | WP_071136164.1 | -
Fatty-acyl-ACP hydrolase | H2O + Palmitoyl-ACP (n-C16:0ACP) → Acyl carrier protein + H+ + Hexadecanoate (n-C16:0) | cytosol | 3.1.2.14 | WP_071135807.1 | -
Acyl-[acyl-carrier-protein] synthetase  (n-C16:1) | Acyl carrier protein + ATP + Hexadecenoate (n-C16:1) → AMP + Cis-hexadec-9-enoyl-[acyl-carrier protein] (n-C16:1) + Diphosphate | cytosol | - | WP_071136164.1 | -
Fatty-acyl-ACP hydrolase | H2O + Cis-hexadec-9-enoyl-[acyl-carrier protein] (n-C16:1) → Acyl carrier protein + H+ + Hexadecenoate (n-C16:1) | cytosol | 3.1.2.14 | WP_071135807.1 | -
Acyl-[acyl-carrier-protein] synthetase  (n-C18:1) | Acyl carrier protein + ATP + Octadecenoate (n-C18:1) → AMP + Cis-octadec-11-enoyl-[acyl-carrier protein] (n-C18:1) + Diphosphate | cytosol | - | WP_071136164.1 | -
Acyl-[acyl-carrier-protein] synthetase  (n-C18:0) | Acyl carrier protein + ATP + Octadecanoate (n-C18:0) → AMP + Octadecanoyl-ACP (n-C18:0ACP) + Diphosphate | cytosol | 6.2.1.20 | WP_071136164.1 | -
Acyl-[acyl-carrier-protein] synthetase  (n-C12:0) | Acyl carrier protein + ATP + Dodecanoate (n-C12:0) → AMP + Dodecanoyl-ACP (n-C12:0ACP) + Diphosphate | cytosol | 6.2.1. | WP_071136164.1 | -
Fatty-acyl-ACP hydrolase | Dodecanoyl-ACP (n-C12:0ACP) + H2O → Acyl carrier protein + Dodecanoate (n-C12:0) + H+ | cytosol | 3.1.2.21 | WP_071135807.1 | -
Acyl-[acyl-carrier-protein] synthetase  (n-C10:0) | Acyl carrier protein + ATP + Decanoate (n-C10:0) → AMP + Decanoyl-ACP (n-C10:0ACP) + Diphosphate | cytosol | 6.2.1.20 | WP_071136164.1 | -
Fatty-acyl-ACP hydrolase | Decanoyl-ACP (n-C10:0ACP) + H2O → Acyl carrier protein + Decanoate (n-C10:0) + H+ | cytosol | 3.1.2.21 | WP_071135807.1 | -
Acyl-[acyl-carrier-protein] synthetase  (n-C8:0) | Acyl carrier protein + ATP + Octanoate (n-C8:0) → AMP + Octanoyl-ACP (n-C8:0ACP) + Diphosphate | cytosol | 6.2.1. | WP_071136164.1 | -
Fatty-acyl-ACP hydrolase | H2O + Octanoyl-ACP (n-C8:0ACP) → Acyl carrier protein + H+ + Octanoate (n-C8:0) | cytosol | 3.1.2.21 | WP_071135807.1 | -
Enoyl-[acyl-carrier-protein] reductase (NADPH) (n-C16:1) | H+ + NADPH + Trans-3-cis-9-palmitoleoyl-[acyl-carrier protein] → Cis-hexadec-9-enoyl-[acyl-carrier protein] (n-C16:1) + NADP+ | cytosol | 1.3.1.10 | WP_071135886.1 | -
Fatty-acyl-ACP hydrolase | H2O + Cis-tetradec-7-enoyl-[acyl-carrier protein] (n-C14:1) → Acyl carrier protein + H+ + Tetradecenoate (n-C14:1) | cytosol | 3.1.2.14 | WP_071135807.1 | -
Enoyl-[acyl-carrier-protein] reductase (NADPH) (n-C16:0) | H+ + NADPH + Trans-Hexadec-2-enoyl-[acyl-carrier protein] → NADP+ + Palmitoyl-ACP (n-C16:0ACP) | cytosol | 1.3.1.10 | WP_071135886.1 | -
Enoyl-[acyl-carrier-protein] reductase (NADPH) (n-C14:0) | H+ + NADPH + Trans-Tetradec-2-enoyl-[acyl-carrier protein] → Myristoyl-ACP (n-C14:0ACP) + NADP+ | cytosol | 2.3.1.86 | WP_071135886.1 | -
Enoyl-[acyl-carrier-protein] reductase (NADPH) (n-C12:0) | H+ + NADPH + Trans-Dodec-2-enoyl-[acyl-carrier protein] → Dodecanoyl-ACP (n-C12:0ACP) + NADP+ | cytosol | 2.3.1.86 | WP_071135886.1 | -
Enoyl-[acyl-carrier-protein] reductase (NADPH) (n-C10:0) | H+ + NADPH + Trans-Dec-2-enoyl-[acyl-carrier protein] → Decanoyl-ACP (n-C10:0ACP) + NADP+ | cytosol | 2.3.1.86 | WP_071135886.1 | -
Trans-2-decenoyl-ACP isomerase | Trans-Dec-2-enoyl-[acyl-carrier protein] ⇌ Cis-dec-3-enoyl-[acyl-carrier protein] (n-C10:1) | cytosol | - | - | -
3-oxoacyl-[acyl-carrier-protein] synthase (n-C12:1) | Cis-dec-3-enoyl-[acyl-carrier protein] (n-C10:1) + H+ + Malonyl-[acyl-carrier protein] → 3-oxo-cis-dodec-5-enoyl-[acyl-carrier protein] + Acyl carrier protein + CO2 | cytosol | 2.3.1.41 | WP_071136179.1 or WP_071136575.1 | -
3-oxoacyl-[acyl-carrier-protein] reductase (n-C12:1) | 3-oxo-cis-dodec-5-enoyl-[acyl-carrier protein] + H+ + NADPH → (R)-3-hydroxy-cis-dodec-5-enoyl-[acyl-carrier protein] + NADP+ | cytosol | 1.1.1.100 | WP_071135954.1 or WP_071137011.1 or WP_071138251.1 | -
3-hydroxyacyl-[acyl-carrier-protein] dehydratase (n-C12:1) | (R)-3-hydroxy-cis-dodec-5-enoyl-[acyl-carrier protein] → H2O + Trans-3-cis-5-dodecenoyl-[acyl-carrier protein] | cytosol | 4.2.1.61 | - | -
Enoyl-[acyl-carrier-protein] reductase (NADH) (n-C12:1) | H+ + NADH + Trans-3-cis-5-dodecenoyl-[acyl-carrier protein] → Cis-dodec-5-enoyl-[acyl-carrier protein] (n-C12:1) + NAD+ | cytosol | 1.3.1.9 | WP_071135886.1 | -
3-oxoacyl-[acyl-carrier-protein] synthase (n-C14:1) | Cis-dodec-5-enoyl-[acyl-carrier protein] (n-C12:1) + H+ + Malonyl-[acyl-carrier protein] → 3-oxo-cis-myristol-7-eoyl-[acyl-carrier protein] + Acyl carrier protein + CO2 | cytosol | 2.3.1.41 | WP_071136179.1 or WP_071136575.1 | -
3-oxoacyl-[acyl-carrier-protein] reductase (n-C14:1) | 3-oxo-cis-myristol-7-eoyl-[acyl-carrier protein] + H+ + NADPH → (R)-3-hydroxy-cis-myristol-7-eoyl-[acyl-carrier protein] + NADP+ | cytosol | 1.1.1.100 | WP_071135954.1 or WP_071137011.1 or WP_071138251.1 | -
3-hydroxyacyl-[acyl-carrier-protein] dehydratase (n-C14:1) | (R)-3-hydroxy-cis-myristol-7-eoyl-[acyl-carrier protein] → H2O + Trans-3-cis-7-myristoleoyl-[acyl-carrier protein] | cytosol | 4.2.1.61 | - | -
Enoyl-[acyl-carrier-protein] reductase (NADH) (n-C14:1) | H+ + NADH + Trans-3-cis-7-myristoleoyl-[acyl-carrier protein] → NAD+ + Cis-tetradec-7-enoyl-[acyl-carrier protein] (n-C14:1) | cytosol | 1.3.1.9 | WP_071135886.1 | -
Enoyl-[acyl-carrier-protein] reductase (NADPH) (n-C14:1) | H+ + NADPH + Trans-3-cis-7-myristoleoyl-[acyl-carrier protein] → NADP+ + Cis-tetradec-7-enoyl-[acyl-carrier protein] (n-C14:1) | cytosol | 1.3.1.10 | WP_071135886.1 | -
Enoyl-[acyl-carrier-protein] reductase (NADPH) (n-C12:1) | H+ + NADPH + Trans-3-cis-5-dodecenoyl-[acyl-carrier protein] → Cis-dodec-5-enoyl-[acyl-carrier protein] (n-C12:1) + NADP+ | cytosol | 1.3.1.10 | WP_071135886.1 | -
Enoyl-[acyl-carrier-protein] reductase (NADPH) (n-C8:0) | H+ + NADPH + Trans-Oct-2-enoyl-[acyl-carrier protein] → NADP+ + Octanoyl-ACP (n-C8:0ACP) | cytosol | 2.3.1.86 | WP_071135886.1 | -
Enoyl-[acyl-carrier-protein] reductase (NADPH) (n-C6:0) | H+ + NADPH + Trans-Hex-2-enoyl-[acyl-carrier protein] → Hexanoyl-ACP (n-C6:0ACP) + NADP+ | cytosol | 2.3.1.86 | WP_071135886.1 | -
Enoyl-[acyl-carrier-protein] reductase (NADPH) (n-C4:0) | But-2-enoyl-[acyl-carrier protein] + H+ + NADPH → Butyryl-ACP (n-C4:0ACP) + NADP+ | cytosol | 2.3.1.86 | WP_071135886.1 | -
D-alanine-D-alanine ligase (reversible) | 2 D-Alanine + ATP ⇌ ADP + D-Alanyl-D-alanine + H+ + Phosphate | cytosol | 6.3.2.4 | WP_071137390.1 | -
UDP-N-acetylmuramoyl-L-alanyl-D-glutamyl-meso-2,6-diaminopimeloyl-D-alanyl-D-alanine synthetase | D-Alanyl-D-alanine + ATP + UDP-N-acetylmuramoyl-L-alanyl-D-gamma-glutamyl-meso-2,6-diaminopimelate → ADP + H+ + Phosphate + UDP-N-acetylmuramoyl-L-alanyl-D-glutamyl-meso-2,6-diaminopimeloyl-D-alanyl-D-alanine | cytosol | 6.3.2.10 | WP_071137613.1 | -
Phospho-N-acetylmuramoyl-pentapeptide-transferase (meso-2,6-diaminopimelate) | Undecaprenyl phosphate + UDP-N-acetylmuramoyl-L-alanyl-D-glutamyl-meso-2,6-diaminopimeloyl-D-alanyl-D-alanine → Undecaprenyl-diphospho-N-acetylmuramoyl-L-alanyl-D-glutamyl-meso-2,6-diaminopimeloyl-D-alanyl-D-alanine + UMP | cytosol | 2.7.8.13 | WP_071137673.1 | -
UDP-N-acetylglucosamine-N-acetylmuramyl-(pentapeptide)pyrophosphoryl-undecaprenol N-acetylglucosamine transferase | UDP-N-acetyl-D-glucosamine + Undecaprenyl-diphospho-N-acetylmuramoyl-L-alanyl-D-glutamyl-meso-2,6-diaminopimeloyl-D-alanyl-D-alanine → H+ + Undecaprenyl-diphospho-N-acetylmuramoyl-(N-acetylglucosamine)-L-ala-D-glu-meso-2,6-diaminopimeloyl-D-ala-D-ala + UDP | cytosol | 2.4.1.227 | WP_071137671.1 | -
Fatty-acid-CoA ligase (decanoate transport via vectoral Co-A coupling) | ATP [cytosol] + CoA [cytosol] + Decanoate (n-C10:0) [periplasm] + H+ [periplasm] → AMP [cytosol] + Decanoyl-CoA (n-C10:0CoA) [cytosol] + H+ [cytosol] + Diphosphate [cytosol] | several | - | WP_071136933.1 or WP_071137316.1 | -
Fatty-acid-CoA thioesterase (decanoate) | Decanoyl-CoA (n-C10:0CoA) + H2O → CoA + Decanoate (n-C10:0) + H+ | cytosol | 3.1.2.2 | - | -
Fatty-acid-CoA ligase (dodecanoate transport via vectoral Co-A coupling) | ATP [cytosol] + CoA [cytosol] + Dodecanoate (n-C12:0) [periplasm] + H+ [periplasm] → AMP [cytosol] + Dodecanoyl-CoA (n-C12:0CoA) [cytosol] + H+ [cytosol] + Diphosphate [cytosol] | several | - | WP_071136933.1 or WP_071137316.1 | -
Fatty-acid-CoA ligase (tetradecanoate transport via vectoral Co-A coupling) | ATP [cytosol] + CoA [cytosol] + H+ [periplasm] + Tetradecanoate (n-C14:0) [periplasm] → AMP [cytosol] + H+ [cytosol] + Diphosphate [cytosol] + Tetradecanoyl-CoA (n-C14:0CoA) [cytosol] | several | - | WP_071136933.1 or WP_071137316.1 | -
Fatty-acid-CoA thioesterase (tetradecanoate) | H2O + Tetradecanoyl-CoA (n-C14:0CoA) → CoA + H+ + Tetradecanoate (n-C14:0) | cytosol | 3.1.2.2 | - | -
Fatty-acid-CoA ligase (tetradecenoate transport via vectoral Co-A coupling) | ATP [cytosol] + CoA [cytosol] + H+ [periplasm] + Tetradecenoate (n-C14:1) [periplasm] → AMP [cytosol] + H+ [cytosol] + Diphosphate [cytosol] + Tetradecenoyl-CoA (n-C14:1CoA) [cytosol] | several | - | WP_071136933.1 or WP_071137316.1 | -
Fatty-acid-CoA thioesterase (tetradecenoate) | H2O + Tetradecenoyl-CoA (n-C14:1CoA) → CoA + H+ + Tetradecenoate (n-C14:1) | cytosol | - | - | -
Fatty-acid-CoA ligase (hexadecanoate transport via vectoral Co-A coupling) | ATP [cytosol] + CoA [cytosol] + H+ [periplasm] + Hexadecanoate (n-C16:0) [periplasm] → AMP [cytosol] + H+ [cytosol] + Palmitoyl-CoA (n-C16:0CoA) [cytosol] + Diphosphate [cytosol] | several | - | WP_071136933.1 or WP_071137316.1 | -
Fatty-acid-CoA thioesterase (hexadecanoate) | H2O + Palmitoyl-CoA (n-C16:0CoA) → CoA + H+ + Hexadecanoate (n-C16:0) | cytosol | 3.1.2.22 | - | -
Fatty-acid-CoA ligase (hexadecenoate transport via vectoral Co-A coupling) | ATP [cytosol] + CoA [cytosol] + H+ [periplasm] + Hexadecenoate (n-C16:1) [periplasm] → AMP [cytosol] + H+ [cytosol] + Hexadecenoyl-CoA (n-C16:1CoA) [cytosol] + Diphosphate [cytosol] | several | - | WP_071136933.1 or WP_071137316.1 | -
Fatty-acid-CoA thioesterase (hexadecenoate) | H2O + Hexadecenoyl-CoA (n-C16:1CoA) → CoA + H+ + Hexadecenoate (n-C16:1) | cytosol | - | - | -
Fatty-acid-CoA ligase (octadecanoate transport via vectoral Co-A coupling) | ATP [cytosol] + CoA [cytosol] + H+ [periplasm] + Octadecanoate (n-C18:0) [periplasm] → AMP [cytosol] + H+ [cytosol] + Diphosphate [cytosol] + Stearoyl-CoA (n-C18:0CoA) [cytosol] | several | - | WP_071136933.1 or WP_071137316.1 | -
Fatty-acid-CoA thioesterase (octadecanoate) | H2O + Stearoyl-CoA (n-C18:0CoA) → CoA + H+ + Octadecanoate (n-C18:0) | cytosol | 3.1.2.2 | - | -
Fatty-acid-CoA ligase (octadecenoate transport via vectoral Co-A coupling) | ATP [cytosol] + CoA [cytosol] + H+ [periplasm] + Octadecenoate (n-C18:1) [periplasm] → AMP [cytosol] + H+ [cytosol] + Octadecenoyl-CoA (n-C18:1CoA) [cytosol] + Diphosphate [cytosol] | several | - | WP_071136933.1 or WP_071137316.1 | -
Fatty-acid-CoA thioesterase (octadecenoate) | H2O + Octadecenoyl-CoA (n-C18:1CoA) → CoA + H+ + Octadecenoate (n-C18:1) | cytosol | - | - | -
Fatty-acid-CoA ligase (hexanoate transport via vectoral Co-A coupling) | ATP [cytosol] + CoA [cytosol] + H+ [periplasm] + Hexanoate (n-C6:0) [periplasm] → AMP [cytosol] + H+ [cytosol] + Hexanoyl-CoA (n-C6:0CoA) [cytosol] + Diphosphate [cytosol] | several | - | WP_071136933.1 or WP_071137316.1 | -
Fatty-acid-CoA ligase (octanoate transport via vectoral Co-A coupling) | ATP [cytosol] + CoA [cytosol] + H+ [periplasm] + Octanoate (n-C8:0) [periplasm] → AMP [cytosol] + H+ [cytosol] + Octanoyl-CoA (n-C8:0CoA) [cytosol] + Diphosphate [cytosol] | several | - | WP_071136933.1 or WP_071137316.1 | -
Fatty-acid-CoA thioesterase (octanoate) | H2O + Octanoyl-CoA (n-C8:0CoA) → CoA + H+ + Octanoate (n-C8:0) | cytosol | - | - | -
Glucosamine-1-phosphate N-acetyltransferase | Acetyl-CoA + D-Glucosamine 1-phosphate → N-Acetyl-D-glucosamine 1-phosphate + CoA + H+ | cytosol | 2.3.1.157 | WP_071137248.1 | -
UDP-N-acetylglucosamine diphosphorylase | N-Acetyl-D-glucosamine 1-phosphate + H+ + UTP → Diphosphate + UDP-N-acetyl-D-glucosamine | cytosol | 2.7.7.23 | WP_071137248.1 | -
UDP-N-acetylglucosamine 1-carboxyvinyltransferase | Phosphoenolpyruvate + UDP-N-acetyl-D-glucosamine → Phosphate + UDP-N-acetyl-3-O-(1-carboxyvinyl)-D-glucosamine | cytosol | 2.5.1.7 | WP_071136466.1 | -
UDP-N-acetylenolpyruvoylglucosamine reductase | H+ + NADPH + UDP-N-acetyl-3-O-(1-carboxyvinyl)-D-glucosamine → NADP+ + UDP-N-acetylmuramate | cytosol | 1.3.1.98 | WP_071136467.1 | -
UDP-N-acetylmuramoyl-L-alanine synthetase | L-Alanine + ATP + UDP-N-acetylmuramate → ADP + H+ + Phosphate + UDP-N-acetylmuramoyl-L-alanine | cytosol | 6.3.2.8 | WP_071138356.1 | -
UDP-N-acetylmuramoyl-L-alanyl-D-glutamate synthetase | ATP + D-Glutamate + UDP-N-acetylmuramoyl-L-alanine → ADP + H+ + Phosphate + UDP-N-acetylmuramoyl-L-alanyl-D-glutamate | cytosol | 6.3.2.9 | WP_071137672.1 | -
UDP-N-acetylmuramoyl-L-alanyl-D-glutamyl-meso-2,6-diaminopimelate synthetase | Meso-2,6-Diaminoheptanedioate + ATP + UDP-N-acetylmuramoyl-L-alanyl-D-glutamate → ADP + H+ + Phosphate + UDP-N-acetylmuramoyl-L-alanyl-D-gamma-glutamyl-meso-2,6-diaminopimelate | cytosol | 6.3.2.13 | WP_071138358.1 | -
Alpha-D-glucose cytidylyltransferase | CTP + D-Glucose 1-phosphate + H+ ⇌ Diphosphate + CDP-glucose | cytosol | 2.7.7.33 | - | -
CDP glucose 4 6 dehydratase | CDP-glucose → H2O + CDP-4-dehydro-6-deoxy-D-glucose | cytosol | 4.2.1.45 | - | -
CDP 4 dehydro 6 deoxyglucose reductase | H+ + NADH + CDP-4-dehydro-6-deoxy-D-glucose → H2O + NAD+ + CDP-4-dehydro-3-6-dideoxy-D-glucose | cytosol | - | - | -
CDP abequose synthase | H+ + NADH + CDP-4-dehydro-3-6-dideoxy-D-glucose → NAD+ + CDP-abequose | cytosol | - | - | -
Abequosyl transferase | CDP-abequose + Undecaprenyl diphosphate galactose-rhamnose-mannose → CDP + H+ + Undecaprenyl diphosphate galactose-rhamnose-mannose-abequose | cytosol | - | - | -
O-antigen Acetyl-Transferase | Acetyl-CoA + Undecaprenyl diphosphate galactose-rhamnose-mannose-abequose → CoA + Undecaprenyl diphosphate galactose-rhamnose-mannose-abequose-acetyl | cytosol | - | - | -
Glucose-1-phosphate thymidylyltransferase | DTTP + D-Glucose 1-phosphate + H+ → DTDPglucose + Diphosphate | cytosol | 2.7.7.24 | WP_071137869.1 | -
DTDPglucose 4,6-dehydratase | DTDPglucose → DTDP-4-dehydro-6-deoxy-D-glucose + H2O | cytosol | 4.2.1.46 | WP_071137871.1 or WP_071137891.1 | -
DTDP-4-dehydrorhamnose 3,5-epimerase | DTDP-4-dehydro-6-deoxy-D-glucose → DTDP-4-dehydro-6-deoxy-L-mannose | cytosol | 5.1.3.13 | WP_071137870.1 | -
DTDP-4-dehydrorhamnose reductase | DTDP-4-dehydro-6-deoxy-L-mannose + H+ + NADPH → DTDP-L-rhamnose + NADP+ | cytosol | 1.1.1.133 | WP_083373225.1 | -
Rhamnosyl transferase | DTDP-L-rhamnose + Undecaprenyl diphosphate galactose → DTDP + H+ + Undecaprenyl diphosphate galactose-rhamnose | cytosol | - | - | -
Mannosyl transferase | GDP-D-mannose + Undecaprenyl diphosphate galactose-rhamnose → GDP + H+ + Undecaprenyl diphosphate galactose-rhamnose-mannose | cytosol | - | - | -
Glutamine-fructose-6-phosphate transaminase | D-Fructose 6-phosphate + L-Glutamine → D-Glucosamine 6-phosphate + L-Glutamate | cytosol | 2.6.1.16 | WP_071137263.1 | -
Phosphoglucosamine mutase | D-Glucosamine 1-phosphate ⇌ D-Glucosamine 6-phosphate | cytosol | 5.4.2.10 | - | -
Glutamate racemase | D-Glutamate ⇌ L-Glutamate | cytosol | 5.1.1.3 | WP_071137734.1 | -
Mannose-1-phosphate guanylyltransferase (GDP) | GDP + H+ + D-Mannose 1-phosphate → GDP-D-mannose + Phosphate | cytosol | 2.7.7.22 | WP_071137807.1 or WP_071137894.1 | -
GDP-mannose mannosyl hydrolase | GDP-D-mannose + H2O → GDP + H+ + D-Mannose | cytosol | - | WP_071137519.1 | -
Myo-inositol 1-phosphatase | H2O + 1D-myo-Inositol 1-phosphate → Myo-Inositol + Phosphate | cytosol | 3.1.3.25 | WP_071137455.1 | -
Murein polymerizing transglycosylase | 2 Undecaprenyl-diphospho-N-acetylmuramoyl-(N-acetylglucosamine)-L-ala-D-glu-meso-2,6-diaminopimeloyl-D-ala-D-ala → 2 H+ + Two linked disacharide pentapeptide murein units (uncrosslinked, middle of chain) + 2 Undecaprenyl diphosphate | extracellular space | - | WP_071136839.1 | -
Murein crosslinking transpeptidase 1A:(A2pm->D-ala) (periplasm) | Two linked disacharide pentapeptide murein units (uncrosslinked, middle of chain) → D-Alanine + Two disacharide linked murein units, pentapeptide crosslinked tetrapeptide (A2pm->D-ala) (middle of chain) | extracellular space | - | WP_071136839.1 | -
Murein crosslinking transpeptidase 1B:(A2pm->A2pm) (periplasm) | Two linked disacharide pentapeptide murein units (uncrosslinked, middle of chain) → D-Alanyl-D-alanine + Two disacharide linked murein units, pentapeptide corsslinked tripeptide (A2pm->A2pm) (middle of chain) | extracellular space | - | WP_071136839.1 | -
Murein polymerizing transglycosylase 2 (three linked units) | Two linked disacharide pentapeptide murein units (uncrosslinked, middle of chain) + Undecaprenyl-diphospho-N-acetylmuramoyl-(N-acetylglucosamine)-L-ala-D-glu-meso-2,6-diaminopimeloyl-D-ala-D-ala → H+ + Three linked disacharide pentapeptide murein units (uncrosslinked, middle of chain) + Undecaprenyl diphosphate | extracellular space | - | WP_071136839.1 | -
Murein crosslinking transpeptidase 1A:(A2pm->D-ala) (periplasm) | Three linked disacharide pentapeptide murein units (uncrosslinked, middle of chain) → 2 D-Alanine + Three disacharide linked murein units (pentapeptide crosslinked tetrapeptide (A2pm->D-ala) tetrapeptide corsslinked tetrapeptide (A2pm->D-ala)) (middle of chain) | extracellular space | - | WP_071136839.1 | -
Undecaprenyl-diphosphatase (periplasm) | H2O + Undecaprenyl diphosphate → H+ + Phosphate + Undecaprenyl phosphate | extracellular space | - | WP_071137131.1 | -
Undecaprenyl-diphosphatase | H2O + Undecaprenyl diphosphate → H+ + Phosphate + Undecaprenyl phosphate | cytosol | - | WP_071137131.1 | -
Undecaprenol-phosphate galactosephosphotransferase | 2 H+ + Undecaprenyl phosphate + UDPgalactose → UMP + Undecaprenyl diphosphate galactose | cytosol | - | - | -
UDPglucose 6-dehydrogenase | H2O + 2 NAD+ + UDPglucose → 3 H+ + 2 NADH + UDP-D-glucuronate | cytosol | 1.1.1.22 | WP_071137745.1 | -

Genes: WP_071135954.1, WP_071137011.1, WP_071138251.1, WP_071136179.1, WP_071136575.1, WP_071136164.1, WP_071137390.1, WP_071135886.1, WP_071135807.1, WP_071136933.1, WP_071137316.1, WP_071137248.1, WP_071137869.1, WP_071137519.1, WP_071137263.1, WP_071137734.1, WP_071137807.1, WP_071137894.1, WP_071136839.1, WP_071137455.1, WP_071137673.1, WP_071137870.1, WP_083373225.1, WP_071137871.1, WP_071137891.1, WP_071138358.1, WP_071136466.1, WP_071137671.1, WP_071137672.1, WP_071138356.1, WP_071136467.1, WP_071137131.1, WP_071137745.1, WP_071137613.1

Subsystem: Cell Envelope Biosynthesis